Pathway: Glycolysis / Gluconeogenesis - Aedes albopictus (Asian tiger mosquito)
KEGG pathway aalb00010
Organism: Aedes albopictus (Asian tiger mosquito) (Eukaryotes > Animals > Insects > Diptera)
Genes are placed on KEGG's reference pathway by orthology. The organism may not use every step.
Class: Metabolism > Carbohydrate metabolism

Glycolysis is the process of converting glucose into pyruvate and generating small amounts of ATP (energy) and NADH (reducing power). It is a central pathway that produces important precursor metabolites: six-carbon compounds of glucose-6P and fructose-6P and three-carbon compounds of glycerone-P, glyceraldehyde-3P, glycerate-3P, phosphoenolpyruvate, and pyruvate. Acetyl-CoA, another important precursor metabolite, is produced by oxidative decarboxylation of pyruvate. When the enzyme genes of this pathway are examined in completely sequenced genomes, the reaction steps of three-carbon compounds from glycerone-P to pyruvate form a conserved core module, which is found in almost all organisms and which sometimes contains operon structures in bacterial genomes. Gluconeogenesis is a synthesis pathway of glucose from noncarbohydrate precursors. It is essentially a reversal of glycolysis with minor variations of alternative paths.

Glycolysis (Embden-Meyerhof pathway), glucose => pyruvate (module M00001, complete in this genome)
1. alpha-D-Glucose => alpha-D-Glucose 6-phosphate. ATP + alpha-D-Glucose <=> ADP + alpha-D-Glucose 6-phosphate (R01786, EC 2.7.1.1). Catalysed by hexokinase: Hex-A (109405279), 109418619. Alternatively: alpha-D-Glucose + ADP <=> alpha-D-Glucose 6-phosphate + AMP (R09085, EC 2.7.1.147). Catalysed by ADP-dependent glucokinase: 109403070, 115259994, 115270391.
2. alpha-D-Glucose 6-phosphate <=> D-Fructose 6-phosphate (R13199, EC 5.3.1.9). Catalysed by glucose-6-phosphate isomerase: Pgi (109401160).
3. D-Fructose 6-phosphate => D-Fructose 1,6-bisphosphate. ATP + D-Fructose 6-phosphate <=> ADP + D-Fructose 1,6-bisphosphate (R00756, EC 2.7.1.11). Catalysed by 6-phosphofructokinase 1: 109423326.
4. D-Fructose 1,6-bisphosphate <=> Glycerone phosphate + D-Glyceraldehyde 3-phosphate (R01068, EC 4.1.2.13). Catalysed by fructose-bisphosphate aldolase, class I: 109399309, 109433355.
5. Glycerone phosphate <=> D-Glyceraldehyde 3-phosphate. D-Glyceraldehyde 3-phosphate <=> Glycerone phosphate (R01015, EC 5.3.1.1). Catalysed by triosephosphate isomerase (TIM): Tpi (109425340).
6. D-Glyceraldehyde 3-phosphate <=> 3-Phospho-D-glyceroyl phosphate. D-Glyceraldehyde 3-phosphate + Orthophosphate + NAD+ <=> 3-Phospho-D-glyceroyl phosphate + NADH + H+ (R01061, EC 1.2.1.12). Catalysed by glyceraldehyde 3-phosphate dehydrogenase (phosphorylating): 109413713.
7. 3-Phospho-D-glyceroyl phosphate <=> 3-Phospho-D-glycerate. ATP + 3-Phospho-D-glycerate <=> ADP + 3-Phospho-D-glyceroyl phosphate (R01512, EC 2.7.2.3). Catalysed by phosphoglycerate kinase: Pgk (109415040), 109621950.
8. 3-Phospho-D-glycerate <=> 2-Phospho-D-glycerate. 2-Phospho-D-glycerate <=> 3-Phospho-D-glycerate (R01518, EC 5.4.2.11). Catalysed by 2,3-bisphosphoglycerate-dependent phosphoglycerate mutase: 109400507, 109431948.
9. 2-Phospho-D-glycerate <=> Phosphoenolpyruvate. 2-Phospho-D-glycerate <=> Phosphoenolpyruvate + H2O (R00658, EC 4.2.1.11). Catalysed by enolase 1/2/3: Eno (109408124).
10. Phosphoenolpyruvate => Pyruvate. ATP + Pyruvate <=> ADP + Phosphoenolpyruvate (R00200, EC 2.7.1.40). Catalysed by pyruvate kinase: 109401780, 109423532.

Gluconeogenesis, oxaloacetate => fructose-6P (module M00003, complete in this genome)
1. Oxaloacetate => Phosphoenolpyruvate. GTP + Oxaloacetate <=> GDP + Phosphoenolpyruvate + CO2 (R00431, EC 4.1.1.32). Catalysed by phosphoenolpyruvate carboxykinase (GTP): 109400858, 109400859, 109415498, 109415500, 115267668. Alternatively: ITP + Oxaloacetate <=> IDP + Phosphoenolpyruvate + CO2 (R00726, EC 4.1.1.32). Catalysed by phosphoenolpyruvate carboxykinase (GTP): 109400858, 109400859, 109415498, 109415500, 115267668.
2. Phosphoenolpyruvate <=> 2-Phospho-D-glycerate. Reaction R00658 (Eno), as in step 9 of module M00001.
3. 2-Phospho-D-glycerate <=> 3-Phospho-D-glycerate. Reaction R01518 (109400507, 109431948), as in step 8 of module M00001.
4. 3-Phospho-D-glycerate <=> 3-Phospho-D-glyceroyl phosphate. Reaction R01512 (Pgk, 109621950), as in step 7 of module M00001.
5. 3-Phospho-D-glyceroyl phosphate <=> D-Glyceraldehyde 3-phosphate. Reaction R01061 (109413713), as in step 6 of module M00001.
6. D-Glyceraldehyde 3-phosphate <=> Glycerone phosphate. Reaction R01015 (Tpi), as in step 5 of module M00001.
7. Glycerone phosphate + D-Glyceraldehyde 3-phosphate <=> D-Fructose 1,6-bisphosphate. Reaction R01068 (109399309, 109433355), as in step 4 of module M00001.
8. D-Fructose 1,6-bisphosphate => D-Fructose 6-phosphate. D-Fructose 1,6-bisphosphate + H2O <=> D-Fructose 6-phosphate + Orthophosphate (R00762, EC 3.1.3.11). Catalysed by fructose-1,6-bisphosphatase I: 109409258.

Pyruvate oxidation, pyruvate => acetyl-CoA (module M00307, complete in this genome)
1. Pyruvate + Thiamin diphosphate => 2-(alpha-Hydroxyethyl)thiamine diphosphate. Pyruvate + Thiamin diphosphate <=> 2-(alpha-Hydroxyethyl)thiamine diphosphate + CO2 (R00014, EC 1.2.4.1). Catalysed by pyruvate dehydrogenase E1 component subunit alpha: 109404988, 109412776, 109416150, 115262661; pyruvate dehydrogenase E1 component subunit beta: Pdhb (109402150).
2. 2-(alpha-Hydroxyethyl)thiamine diphosphate + Enzyme N6-(lipoyl)lysine <=> [Dihydrolipoyllysine-residue acetyltransferase] S-acetyldihydrolipoyllysine + Thiamin diphosphate (R03270, EC 1.2.4.1). Catalysed by pyruvate dehydrogenase E1 component subunit alpha: 109404988, 109412776, 109416150, 115262661; pyruvate dehydrogenase E1 component subunit beta: Pdhb.
3. [Dihydrolipoyllysine-residue acetyltransferase] S-acetyldihydrolipoyllysine <=> Acetyl-CoA + Enzyme N6-(dihydrolipoyl)lysine. Acetyl-CoA + Enzyme N6-(dihydrolipoyl)lysine <=> CoA + [Dihydrolipoyllysine-residue acetyltransferase] S-acetyldihydrolipoyllysine (R02569, EC 2.3.1.12). Catalysed by pyruvate dehydrogenase E2 component (dihydrolipoyllysine-residue acetyltransferase): muc (109425142).
Alternative to steps 1-3: Pyruvate => Acetyl-CoA. Pyruvate + CoA + NAD+ <=> Acetyl-CoA + CO2 + NADH + H+ (R00209, EC 1.2.1.104). Catalysed by pyruvate dehydrogenase E1 component subunit alpha: 109404988, 109412776, 109416150, 115262661; pyruvate dehydrogenase E1 component subunit beta: Pdhb; dihydrolipoyl dehydrogenase: 109426525; pyruvate dehydrogenase E2 component (dihydrolipoyllysine-residue acetyltransferase): muc.
4. Enzyme N6-(dihydrolipoyl)lysine <=> Enzyme N6-(lipoyl)lysine. Enzyme N6-(dihydrolipoyl)lysine + NAD+ <=> Enzyme N6-(lipoyl)lysine + NADH + H+ (R07618, EC 1.8.1.4). Catalysed by dihydrolipoyl dehydrogenase: 109426525.

Further reactions
alpha-D-Glucose <=> beta-D-Glucose (R01602, EC 5.1.3.3). Catalysed by aldose 1-epimerase: 109404191.
beta-D-Glucose => beta-D-Glucose 6-phosphate. ATP + beta-D-Glucose <=> ADP + beta-D-Glucose 6-phosphate (R01600, EC 2.7.1.1). Catalysed by hexokinase: Hex-A, 109418619.
beta-D-Glucose <=> beta-D-Glucose 6-phosphate. beta-D-Glucose + ADP <=> beta-D-Glucose 6-phosphate + AMP (R09086, EC 2.7.1.147). Catalysed by ADP-dependent glucokinase: 109403070, 115259994, 115270391.
alpha-D-Glucose 6-phosphate => alpha-D-Glucose. alpha-D-Glucose 6-phosphate + H2O <=> alpha-D-Glucose + Orthophosphate (R01788, EC 3.1.3.9). Catalysed by glucose-6-phosphatase: 109425088.
alpha-D-Glucose 6-phosphate <=> beta-D-Glucose 6-phosphate (R02739, EC 5.1.3.15, 5.3.1.9). Catalysed by glucose-6-phosphate 1-epimerase: 109405692, 109410247, 115267403; glucose-6-phosphate isomerase: Pgi.
alpha-D-Glucose 6-phosphate <=> beta-D-Fructose 6-phosphate (R02740, EC 5.3.1.9). Catalysed by glucose-6-phosphate isomerase: Pgi.
2,3-Bisphospho-D-glycerate => 2-Phospho-D-glycerate. 2,3-Bisphospho-D-glycerate + H2O <=> 2-Phospho-D-glycerate + Orthophosphate (R09532, EC 3.1.3.80). Catalysed by multiple inositol-polyphosphate phosphatase / 2,3-bisphosphoglycerate 3-phosphatase: 109412121, 109417626, Mipp2 (109428883), 115253446.
Acetate => Acetyl-CoA. ATP + Acetate + CoA <=> AMP + Diphosphate + Acetyl-CoA (R00235, EC 6.2.1.1). Catalysed by acetyl-CoA synthetase: 109399412, AcCoAS (109400737).
Acetaldehyde <=> Acetate. Acetaldehyde + NAD+ + H2O <=> Acetate + NADH + H+ (R00710, EC 1.2.1.3). Catalysed by aldehyde dehydrogenase (NAD+): 109398248, 109400992, Aldh (109404972), 109416171, 109423816, 109430634, 115255015; aldehyde dehydrogenase family 7 member A1: Aldh7A1 (109412183).
Acetaldehyde <=> Acetate. Acetaldehyde + NADP+ + H2O <=> Acetate + NADPH + H+ (R00711, EC 1.2.1.5). Catalysed by aldehyde dehydrogenase (NAD(P)+): 109423814.
(S)-Lactate <=> Pyruvate. (S)-Lactate + NAD+ <=> Pyruvate + NADH + H+ (R00703, EC 1.1.1.27). Catalysed by L-lactate dehydrogenase: 109412504, 109420807, 115270399.
Ethanol <=> Acetaldehyde. Ethanol + NADP+ <=> Acetaldehyde + NADPH + H+ (R00746, EC 1.1.1.2). Catalysed by alcohol dehydrogenase (NADP+): 109400071, 109621624.
Ethanol <=> Acetaldehyde. Ethanol + NAD+ <=> Acetaldehyde + NADH + H+ (R00754, EC 1.1.1.1). Catalysed by S-(hydroxymethyl)glutathione dehydrogenase / alcohol dehydrogenase: Fdh (109405647), 109405691, 109405911.
D-Glucose 1-phosphate <=> alpha-D-Glucose 6-phosphate (R00959, EC 5.4.2.2). Catalysed by phosphoglucomutase: 109407943, 109413837; phosphoglucomutase / phosphopentomutase: Pgm2a (109432867).

Compounds on the reference map, across all species
Pyruvate; Acetyl-CoA; D-Glucose; Acetate; Oxaloacetate; Thiamin diphosphate; Phosphoenolpyruvate; Acetaldehyde; D-Fructose 6-phosphate; D-Glucose 1-phosphate; Glycerone phosphate; D-Glyceraldehyde 3-phosphate; (S)-Lactate; 3-Phospho-D-glycerate; beta-D-Glucose; 3-Phospho-D-glyceroyl phosphate; alpha-D-Glucose; D-Fructose 1,6-bisphosphate; Ethanol; 2-Phospho-D-glycerate; alpha-D-Glucose 6-phosphate; 2,3-Bisphospho-D-glycerate; beta-D-Glucose 6-phosphate; Salicin; 2-(alpha-Hydroxyethyl)thiamine diphosphate; Arbutin; Arbutin 6-phosphate; Salicin 6-phosphate; Enzyme N6-(lipoyl)lysine; Enzyme N6-(dihydrolipoyl)lysine; [Dihydrolipoyllysine-residue acetyltransferase] S-acetyldihydrolipoyllysine

Modules complete in this genome
Glycolysis, core module involving three-carbon compounds (M00002)
Gluconeogenesis, oxaloacetate => fructose-6P (M00003)
Glycolysis (Embden-Meyerhof pathway), glucose => pyruvate (M00001)
Pyruvate oxidation, pyruvate => acetyl-CoA (M00307)

Related pathways
Citrate cycle (TCA cycle); Pentose phosphate pathway; Starch and sucrose metabolism; Pyruvate metabolism; Propanoate metabolism
